Transport, extracellular in Fusicatenibacter saccharivorans ERR1022307 (part 1 of 2)
Subsystem of AGORA2 Fusicatenibacter saccharivorans ERR1022307, a genome-scale metabolic model of Fusicatenibacter saccharivorans ERR1022307, version 2.01. It holds 113 reactions and 102 genes.

- (S)-propane-1,2-diol [extracellular space] <-> (S)-propane-1,2-diol [cytosol]. S-Propane-1,2-diol facilitated transport, no gene assigned.
- N-acetyl-D-glucosamine [extracellular space] + Phosphoenolpyruvate [cytosol] -> N-acetyl-D-glucosamine 6-phosphate(2-) [cytosol] + Pyruvate [cytosol]. N-Acetyl-D-glucosamine transport via PEP:Pyr PTS (EC 2.7.1.69), encoded by ERR1022307.contigs.RAST.CDS.3360 and ERR1022307.contigs.RAST.CDS.3360 and unknown gene and (ERR1022307.contigs.RAST.CDS.3441 or ERR1022307.contigs.RAST.CDS.1953 or ERR1022307.contigs.RAST.CDS.2470).
- Acetate [extracellular space] <-> Acetate [cytosol]. acetate transporter, no gene assigned.
- Adenosylcobalamin [extracellular space] + ATP [cytosol] + Water [cytosol] -> Adenosylcobalamin [cytosol] + ADP [cytosol] + proton [cytosol] + hydrogenphosphate [cytosol]. Adenosylcobalamin transport via ABC system, encoded by ERR1022307.contigs.RAST.CDS.907 and ERR1022307.contigs.RAST.CDS.909 and ERR1022307.contigs.RAST.CDS.908.
- L-alanyl-L-aspartate [extracellular space] + ATP [cytosol] + Water [cytosol] -> ADP [cytosol] + L-alanyl-L-aspartate [cytosol] + proton [cytosol] + hydrogenphosphate [cytosol]. L-alanyl-L-aspartate transport via ABC system, encoded by (ERR1022307.contigs.RAST.CDS.1614 or ERR1022307.contigs.RAST.CDS.1826 or ERR1022307.contigs.RAST.CDS.319 or ERR1022307.contigs.RAST.CDS.1377 or ERR1022307.contigs.RAST.CDS.691 or ERR1022307.contigs.RAST.CDS.2853) or (ERR1022307.contigs.RAST.CDS.321 or ERR1022307.contigs.RAST.CDS.689 or ERR1022307.contigs.RAST.CDS.2851 or ERR1022307.contigs.RAST.CDS.2813) or (ERR1022307.contigs.RAST.CDS.320 or ERR1022307.contigs.RAST.CDS.1827 or ERR1022307.contigs.RAST.CDS.2854 or ERR1022307.contigs.RAST.CDS.2812 or ERR1022307.contigs.RAST.CDS.690) or (ERR1022307.contigs.RAST.CDS.1395 or ERR1022307.contigs.RAST.CDS.1831) or (ERR1022307.contigs.RAST.CDS.605 or ERR1022307.contigs.RAST.CDS.2855 or ERR1022307.contigs.RAST.CDS.687 or ERR1022307.contigs.RAST.CDS.1613 or ERR1022307.contigs.RAST.CDS.323).
- L-alanyl-L-glutamine [extracellular space] + ATP [cytosol] + Water [cytosol] -> ADP [cytosol] + L-alanyl-L-glutamine [cytosol] + proton [cytosol] + hydrogenphosphate [cytosol]. L-alanyl-L-glutamine transport via ABC system, encoded by (ERR1022307.contigs.RAST.CDS.2853 or ERR1022307.contigs.RAST.CDS.1826 or ERR1022307.contigs.RAST.CDS.1614 or ERR1022307.contigs.RAST.CDS.691 or ERR1022307.contigs.RAST.CDS.1377 or ERR1022307.contigs.RAST.CDS.319) or (ERR1022307.contigs.RAST.CDS.321 or ERR1022307.contigs.RAST.CDS.689 or ERR1022307.contigs.RAST.CDS.2851 or ERR1022307.contigs.RAST.CDS.2813) or (ERR1022307.contigs.RAST.CDS.320 or ERR1022307.contigs.RAST.CDS.2812 or ERR1022307.contigs.RAST.CDS.2854 or ERR1022307.contigs.RAST.CDS.690 or ERR1022307.contigs.RAST.CDS.1827) or (ERR1022307.contigs.RAST.CDS.1831 or ERR1022307.contigs.RAST.CDS.1395) or (ERR1022307.contigs.RAST.CDS.323 or ERR1022307.contigs.RAST.CDS.1613 or ERR1022307.contigs.RAST.CDS.687 or ERR1022307.contigs.RAST.CDS.2855 or ERR1022307.contigs.RAST.CDS.605).
- L-alanyl-L-glutamate [extracellular space] + ATP [cytosol] + Water [cytosol] -> ADP [cytosol] + L-alanyl-L-glutamate [cytosol] + proton [cytosol] + hydrogenphosphate [cytosol]. L-alanyl-L-glutamate transport via ABC system, encoded by (ERR1022307.contigs.RAST.CDS.1377 or ERR1022307.contigs.RAST.CDS.319 or ERR1022307.contigs.RAST.CDS.691 or ERR1022307.contigs.RAST.CDS.1614 or ERR1022307.contigs.RAST.CDS.1826 or ERR1022307.contigs.RAST.CDS.2853) or (ERR1022307.contigs.RAST.CDS.2851 or ERR1022307.contigs.RAST.CDS.2813 or ERR1022307.contigs.RAST.CDS.321 or ERR1022307.contigs.RAST.CDS.689) or (ERR1022307.contigs.RAST.CDS.320 or ERR1022307.contigs.RAST.CDS.2854 or ERR1022307.contigs.RAST.CDS.2812 or ERR1022307.contigs.RAST.CDS.690 or ERR1022307.contigs.RAST.CDS.1827) or (ERR1022307.contigs.RAST.CDS.1831 or ERR1022307.contigs.RAST.CDS.1395) or (ERR1022307.contigs.RAST.CDS.687 or ERR1022307.contigs.RAST.CDS.1613 or ERR1022307.contigs.RAST.CDS.323 or ERR1022307.contigs.RAST.CDS.605 or ERR1022307.contigs.RAST.CDS.2855).
- L-alanylglycine [extracellular space] + ATP [cytosol] + Water [cytosol] -> ADP [cytosol] + L-alanylglycine [cytosol] + proton [cytosol] + hydrogenphosphate [cytosol]. L-alanylglycine transport via ABC system, encoded by (ERR1022307.contigs.RAST.CDS.691 or ERR1022307.contigs.RAST.CDS.1377 or ERR1022307.contigs.RAST.CDS.319 or ERR1022307.contigs.RAST.CDS.1826 or ERR1022307.contigs.RAST.CDS.1614 or ERR1022307.contigs.RAST.CDS.2853) or (ERR1022307.contigs.RAST.CDS.689 or ERR1022307.contigs.RAST.CDS.321 or ERR1022307.contigs.RAST.CDS.2813 or ERR1022307.contigs.RAST.CDS.2851) or (ERR1022307.contigs.RAST.CDS.320 or ERR1022307.contigs.RAST.CDS.1827 or ERR1022307.contigs.RAST.CDS.690 or ERR1022307.contigs.RAST.CDS.2854 or ERR1022307.contigs.RAST.CDS.2812) or (ERR1022307.contigs.RAST.CDS.1831 or ERR1022307.contigs.RAST.CDS.1395) or (ERR1022307.contigs.RAST.CDS.687 or ERR1022307.contigs.RAST.CDS.323 or ERR1022307.contigs.RAST.CDS.1613 or ERR1022307.contigs.RAST.CDS.605 or ERR1022307.contigs.RAST.CDS.2855).
- L-alanyl-L-histidine [extracellular space] + ATP [cytosol] + Water [cytosol] -> ADP [cytosol] + L-alanyl-L-histidine [cytosol] + proton [cytosol] + hydrogenphosphate [cytosol]. L-alanyl-L-histidine transport via ABC system, encoded by (ERR1022307.contigs.RAST.CDS.691 or ERR1022307.contigs.RAST.CDS.1377 or ERR1022307.contigs.RAST.CDS.319 or ERR1022307.contigs.RAST.CDS.1826 or ERR1022307.contigs.RAST.CDS.1614 or ERR1022307.contigs.RAST.CDS.2853) or (ERR1022307.contigs.RAST.CDS.321 or ERR1022307.contigs.RAST.CDS.689 or ERR1022307.contigs.RAST.CDS.2851 or ERR1022307.contigs.RAST.CDS.2813) or (ERR1022307.contigs.RAST.CDS.320 or ERR1022307.contigs.RAST.CDS.1827 or ERR1022307.contigs.RAST.CDS.2854 or ERR1022307.contigs.RAST.CDS.2812 or ERR1022307.contigs.RAST.CDS.690) or (ERR1022307.contigs.RAST.CDS.1395 or ERR1022307.contigs.RAST.CDS.1831) or (ERR1022307.contigs.RAST.CDS.605 or ERR1022307.contigs.RAST.CDS.2855 or ERR1022307.contigs.RAST.CDS.687 or ERR1022307.contigs.RAST.CDS.1613 or ERR1022307.contigs.RAST.CDS.323).
- L-alanyl-L-leucine [extracellular space] + ATP [cytosol] + Water [cytosol] -> ADP [cytosol] + L-alanyl-L-leucine [cytosol] + proton [cytosol] + hydrogenphosphate [cytosol]. L-alanyl-L-leucine transport via ABC system, encoded by (ERR1022307.contigs.RAST.CDS.2853 or ERR1022307.contigs.RAST.CDS.1614 or ERR1022307.contigs.RAST.CDS.1826 or ERR1022307.contigs.RAST.CDS.319 or ERR1022307.contigs.RAST.CDS.1377 or ERR1022307.contigs.RAST.CDS.691) or (ERR1022307.contigs.RAST.CDS.2851 or ERR1022307.contigs.RAST.CDS.2813 or ERR1022307.contigs.RAST.CDS.321 or ERR1022307.contigs.RAST.CDS.689) or (ERR1022307.contigs.RAST.CDS.690 or ERR1022307.contigs.RAST.CDS.2854 or ERR1022307.contigs.RAST.CDS.2812 or ERR1022307.contigs.RAST.CDS.1827 or ERR1022307.contigs.RAST.CDS.320) or (ERR1022307.contigs.RAST.CDS.1395 or ERR1022307.contigs.RAST.CDS.1831) or (ERR1022307.contigs.RAST.CDS.687 or ERR1022307.contigs.RAST.CDS.1613 or ERR1022307.contigs.RAST.CDS.323 or ERR1022307.contigs.RAST.CDS.605 or ERR1022307.contigs.RAST.CDS.2855).
- L-alanyl-L-threonine [extracellular space] + ATP [cytosol] + Water [cytosol] -> ADP [cytosol] + L-alanyl-L-threonine [cytosol] + proton [cytosol] + hydrogenphosphate [cytosol]. L-alanyl-L-threonine transport via ABC system, encoded by (ERR1022307.contigs.RAST.CDS.2853 or ERR1022307.contigs.RAST.CDS.1826 or ERR1022307.contigs.RAST.CDS.1614 or ERR1022307.contigs.RAST.CDS.691 or ERR1022307.contigs.RAST.CDS.319 or ERR1022307.contigs.RAST.CDS.1377) or (ERR1022307.contigs.RAST.CDS.2851 or ERR1022307.contigs.RAST.CDS.2813 or ERR1022307.contigs.RAST.CDS.321 or ERR1022307.contigs.RAST.CDS.689) or (ERR1022307.contigs.RAST.CDS.320 or ERR1022307.contigs.RAST.CDS.1827 or ERR1022307.contigs.RAST.CDS.2812 or ERR1022307.contigs.RAST.CDS.2854 or ERR1022307.contigs.RAST.CDS.690) or (ERR1022307.contigs.RAST.CDS.1831 or ERR1022307.contigs.RAST.CDS.1395) or (ERR1022307.contigs.RAST.CDS.323 or ERR1022307.contigs.RAST.CDS.1613 or ERR1022307.contigs.RAST.CDS.687 or ERR1022307.contigs.RAST.CDS.2855 or ERR1022307.contigs.RAST.CDS.605).
- L-alanine [extracellular space] + proton [extracellular space] <-> L-alanine [cytosol] + proton [cytosol]. L-Alanine Reversible Transport via Proton Symport, encoded by ERR1022307.contigs.RAST.CDS.1023.
- Arbutin [extracellular space] + Phosphoenolpyruvate [cytosol] -> Arbutin 6-phosphate [cytosol] + Pyruvate [cytosol]. arbutin transport via PEP:Pyr PTS, encoded by (ERR1022307.contigs.RAST.CDS.1953 or ERR1022307.contigs.RAST.CDS.2470 or ERR1022307.contigs.RAST.CDS.3441) and unknown genes.
- L-arabinose [extracellular space] + ATP [cytosol] + Water [cytosol] -> ADP [cytosol] + L-arabinose [cytosol] + proton [cytosol] + hydrogenphosphate [cytosol]. L-arabinose transport via ABC system (EC 3.6.3.17), encoded by ((ERR1022307.contigs.RAST.CDS.178 or ERR1022307.contigs.RAST.CDS.2297 or ERR1022307.contigs.RAST.CDS.2799 or ERR1022307.contigs.RAST.CDS.957) and (ERR1022307.contigs.RAST.CDS.179 or ERR1022307.contigs.RAST.CDS.1352 or ERR1022307.contigs.RAST.CDS.2798 or ERR1022307.contigs.RAST.CDS.2743 or ERR1022307.contigs.RAST.CDS.2298 or ERR1022307.contigs.RAST.CDS.958 or ERR1022307.contigs.RAST.CDS.3460) and (ERR1022307.contigs.RAST.CDS.2299 or ERR1022307.contigs.RAST.CDS.180 or ERR1022307.contigs.RAST.CDS.2797)) or (ERR1022307.contigs.RAST.CDS.1032 or ERR1022307.contigs.RAST.CDS.385) or (unknown gene and ERR1022307.contigs.RAST.CDS.1437 and unknown gene).
- Arsenobetaine [extracellular space] + proton [extracellular space] <-> Arsenobetaine [cytosol] + proton [cytosol]. arsenobetaine transport in via proton symport, encoded by ERR1022307.contigs.RAST.CDS.2508.
- ATP [cytosol] + Biotin [extracellular space] + Water [cytosol] -> ADP [cytosol] + Biotin [cytosol] + proton [cytosol] + hydrogenphosphate [cytosol]. Biotin transport via ABC system, encoded by ERR1022307.contigs.RAST.CDS.1487.
- calcium(2+) [extracellular space] + proton [cytosol] -> calcium(2+) [cytosol] + proton [extracellular space]. Calcium transport via proton antiport, irreversible, no gene assigned.
- ATP [cytosol] + Cob(I)alamin [extracellular space] + Water [cytosol] -> ADP [cytosol] + Cob(I)alamin [cytosol] + proton [cytosol] + hydrogenphosphate [cytosol]. Cob(1)alamin transport via ABC system (EC 3.6.3.33), encoded by unknown gene and ERR1022307.contigs.RAST.CDS.907 and ERR1022307.contigs.RAST.CDS.909 and ERR1022307.contigs.RAST.CDS.908.
- ATP [cytosol] + Cob(II)alamin [extracellular space] + Water [cytosol] -> ADP [cytosol] + Cob(II)alamin [cytosol] + proton [cytosol] + hydrogenphosphate [cytosol]. Cob(II)alamin transport via ABC system, encoded by ERR1022307.contigs.RAST.CDS.907 and ERR1022307.contigs.RAST.CDS.909 and ERR1022307.contigs.RAST.CDS.908.
- ATP [cytosol] + Cadmium [cytosol] + Water [cytosol] -> ADP [cytosol] + Cadmium [extracellular space] + proton [cytosol] + hydrogenphosphate [cytosol]. cadmium transport out via ABC system (EC 3.6.3.3, 3.6.3.46), encoded by ERR1022307.contigs.RAST.CDS.1204 or ERR1022307.contigs.RAST.CDS.665 or ERR1022307.contigs.RAST.CDS.2001.
- Cadmium [cytosol] + proton [extracellular space] + potassium [extracellular space] <-> Cadmium [extracellular space] + proton [cytosol] + potassium [cytosol]. cadmium transport out via antiport, reversible, encoded by ERR1022307.contigs.RAST.CDS.3005.
- potassium [extracellular space] <-> potassium [cytosol]. potassium transport via uniport reversible (facilitated diffusion), no gene assigned.
- proton [extracellular space] + potassium [cytosol] -> proton [cytosol] + potassium [extracellular space]. potassium proton antiporter irreversible, encoded by (ERR1022307.contigs.RAST.CDS.3362 or ERR1022307.contigs.RAST.CDS.916) or ERR1022307.contigs.RAST.CDS.2772 or (ERR1022307.contigs.RAST.CDS.2773 or ERR1022307.contigs.RAST.CDS.915 or ERR1022307.contigs.RAST.CDS.3363).
- proton [extracellular space] + potassium [extracellular space] + Zinc [cytosol] <-> proton [cytosol] + potassium [cytosol] + Zinc [extracellular space]. Zinc transport out via antiport, encoded by ERR1022307.contigs.RAST.CDS.3005.
- ATP [cytosol] + Water [cytosol] + Zinc [extracellular space] -> ADP [cytosol] + proton [cytosol] + hydrogenphosphate [cytosol] + Zinc [cytosol]. zinc transport via ABC system (EC 3.6.3.5), encoded by ERR1022307.contigs.RAST.CDS.3407 and ERR1022307.contigs.RAST.CDS.3406 and ERR1022307.contigs.RAST.CDS.3405.
- ATP [cytosol] + L-cysteinylglycine [extracellular space] + Water [cytosol] -> ADP [cytosol] + L-cysteinylglycine [cytosol] + proton [cytosol] + hydrogenphosphate [cytosol]. L-cysteinylglycine transport via ABC system, encoded by (ERR1022307.contigs.RAST.CDS.691 or ERR1022307.contigs.RAST.CDS.319 or ERR1022307.contigs.RAST.CDS.1377 or ERR1022307.contigs.RAST.CDS.1826 or ERR1022307.contigs.RAST.CDS.1614 or ERR1022307.contigs.RAST.CDS.2853) or (ERR1022307.contigs.RAST.CDS.2851 or ERR1022307.contigs.RAST.CDS.2813 or ERR1022307.contigs.RAST.CDS.321 or ERR1022307.contigs.RAST.CDS.689) or (ERR1022307.contigs.RAST.CDS.690 or ERR1022307.contigs.RAST.CDS.2854 or ERR1022307.contigs.RAST.CDS.2812 or ERR1022307.contigs.RAST.CDS.1827 or ERR1022307.contigs.RAST.CDS.320) or (ERR1022307.contigs.RAST.CDS.1395 or ERR1022307.contigs.RAST.CDS.1831) or (ERR1022307.contigs.RAST.CDS.605 or ERR1022307.contigs.RAST.CDS.2855 or ERR1022307.contigs.RAST.CDS.687 or ERR1022307.contigs.RAST.CDS.1613 or ERR1022307.contigs.RAST.CDS.323).
- Carbon dioxide [extracellular space] <-> Carbon dioxide [cytosol]. CO2 Transporter via Diffusion, no gene assigned.
- Co2+ [cytosol] <-> Co2+ [extracellular space]. cobalt transport in/out via permease (no H+), encoded by ERR1022307.contigs.RAST.CDS.2908.
- chromate [cytosol] + proton [extracellular space] <-> chromate [extracellular space] + proton [cytosol]. chromate transport out via proton antiport, encoded by ERR1022307.contigs.RAST.CDS.2878.
- cytosine [extracellular space] + proton [extracellular space] <-> cytosine [cytosol] + proton [cytosol]. cytosine transport inout via proton symporter, encoded by ERR1022307.contigs.RAST.CDS.1374 and unknown gene.
- D-alanine [extracellular space] + proton [extracellular space] <-> D-alanine [cytosol] + proton [cytosol]. D-Alanine Transport via Proton Symport, encoded by ERR1022307.contigs.RAST.CDS.1023.
- meso-2,6-Diaminoheptanedioate [extracellular space] + ATP [cytosol] + Water [cytosol] -> meso-2,6-Diaminoheptanedioate [cytosol] + ADP [cytosol] + proton [cytosol] + hydrogenphosphate [cytosol]. M-diaminopimelic acid ABC transport, no gene assigned.
- proton [extracellular space] + D-lactate [extracellular space] <-> proton [cytosol] + D-lactate [cytosol]. D-Lactate Transport via Proton Symport, no gene assigned.
- ATP [cytosol] + Fe2+ [extracellular space] + Water [cytosol] -> ADP [cytosol] + Fe2+ [cytosol] + proton [cytosol] + hydrogenphosphate [cytosol]. iron (II) transport via ABC system, encoded by ERR1022307.contigs.RAST.CDS.2465 or ERR1022307.contigs.RAST.CDS.661.
- ATP [cytosol] + Fe3+ [extracellular space] + Water [cytosol] -> ADP [cytosol] + Fe3+ [cytosol] + proton [cytosol] + hydrogenphosphate [cytosol]. iron (III) transport via ABC system (EC 3.6.3.30), no gene assigned.
- Folate [extracellular space] + proton [extracellular space] <-> Folate [cytosol] + proton [cytosol]. Folate Transport via Proton Symport, no gene assigned.
- Formate [extracellular space] <-> Formate [cytosol]. formate transport via diffusion, no gene assigned.
- D-Fructose [extracellular space] + Phosphoenolpyruvate [cytosol] -> D-Fructose 1-phosphate [cytosol] + Pyruvate [cytosol]. D-fructose transport via PEP:Pyr PTS, encoded by ERR1022307.contigs.RAST.CDS.2468 and (ERR1022307.contigs.RAST.CDS.2470 or ERR1022307.contigs.RAST.CDS.1953 or ERR1022307.contigs.RAST.CDS.3441) and ERR1022307.contigs.RAST.CDS.2468 and ERR1022307.contigs.RAST.CDS.2468 and unknown gene.
- Fumarate [extracellular space] + proton [extracellular space] -> Fumarate [cytosol] + proton [cytosol]. fumarate irreversible transport via symport, no gene assigned.
- galactitol [extracellular space] + Phosphoenolpyruvate [cytosol] -> Galactitol 1-phosphate [cytosol] + Pyruvate [cytosol]. Galactitol transport via PEP:Pyr PTS, encoded by unknown genes and (ERR1022307.contigs.RAST.CDS.1953 or ERR1022307.contigs.RAST.CDS.2470 or ERR1022307.contigs.RAST.CDS.3441).
- ATP [cytosol] + D-Galactose [extracellular space] + Water [cytosol] -> ADP [cytosol] + D-Galactose [cytosol] + proton [cytosol] + hydrogenphosphate [cytosol]. D-galactose transport via ABC system (EC 3.6.3.17), encoded by ERR1022307.contigs.RAST.CDS.923 and ERR1022307.contigs.RAST.CDS.928 and ERR1022307.contigs.RAST.CDS.927.
- D-Glucosamine [extracellular space] + Phosphoenolpyruvate [cytosol] -> D-Glucosamine 6-phosphate [cytosol] + Pyruvate [cytosol]. D-glucosamine transport via PEP:Pyr PTS, encoded by unknown gene and (ERR1022307.contigs.RAST.CDS.2470 or ERR1022307.contigs.RAST.CDS.1953 or ERR1022307.contigs.RAST.CDS.3441).
- ATP [cytosol] + D-glucose [extracellular space] + Water [cytosol] -> ADP [cytosol] + D-glucose [cytosol] + proton [cytosol] + hydrogenphosphate [cytosol]. D-glucose transport via ABC system (EC 3.6.3.17), encoded by ((ERR1022307.contigs.RAST.CDS.2799 or ERR1022307.contigs.RAST.CDS.957 or ERR1022307.contigs.RAST.CDS.2297 or ERR1022307.contigs.RAST.CDS.178) and (ERR1022307.contigs.RAST.CDS.958 or ERR1022307.contigs.RAST.CDS.3460 or ERR1022307.contigs.RAST.CDS.2298 or ERR1022307.contigs.RAST.CDS.1352 or ERR1022307.contigs.RAST.CDS.2798 or ERR1022307.contigs.RAST.CDS.2743 or ERR1022307.contigs.RAST.CDS.179) and (ERR1022307.contigs.RAST.CDS.2299 or ERR1022307.contigs.RAST.CDS.180 or ERR1022307.contigs.RAST.CDS.2797)) or (ERR1022307.contigs.RAST.CDS.385 or ERR1022307.contigs.RAST.CDS.1032).
- D-glucose [extracellular space] + Phosphoenolpyruvate [cytosol] -> D-Glucose 6-phosphate [cytosol] + Pyruvate [cytosol]. D-glucose transport via PEP:Pyr PTS, encoded by ((ERR1022307.contigs.RAST.CDS.3441 or ERR1022307.contigs.RAST.CDS.3361) and unknown genes and (ERR1022307.contigs.RAST.CDS.3441 or ERR1022307.contigs.RAST.CDS.2470 or ERR1022307.contigs.RAST.CDS.1953) and (ERR1022307.contigs.RAST.CDS.3361 or ERR1022307.contigs.RAST.CDS.3441)) or (ERR1022307.contigs.RAST.CDS.1956 and ERR1022307.contigs.RAST.CDS.1956).
- L-glutamate [extracellular space] + proton [extracellular space] <-> L-glutamate [cytosol] + proton [cytosol]. L-glutamate transport via proton symport, reversible, encoded by ERR1022307.contigs.RAST.CDS.332.
- ATP [cytosol] + Glycyl-L-asparagine [extracellular space] + Water [cytosol] -> ADP [cytosol] + Glycyl-L-asparagine [cytosol] + proton [cytosol] + hydrogenphosphate [cytosol]. Glycyl-L-asparagine transport via ABC system, encoded by (ERR1022307.contigs.RAST.CDS.2853 or ERR1022307.contigs.RAST.CDS.1377 or ERR1022307.contigs.RAST.CDS.319 or ERR1022307.contigs.RAST.CDS.691 or ERR1022307.contigs.RAST.CDS.1614 or ERR1022307.contigs.RAST.CDS.1826) or (ERR1022307.contigs.RAST.CDS.321 or ERR1022307.contigs.RAST.CDS.689 or ERR1022307.contigs.RAST.CDS.2851 or ERR1022307.contigs.RAST.CDS.2813) or (ERR1022307.contigs.RAST.CDS.320 or ERR1022307.contigs.RAST.CDS.2854 or ERR1022307.contigs.RAST.CDS.2812 or ERR1022307.contigs.RAST.CDS.690 or ERR1022307.contigs.RAST.CDS.1827) or (ERR1022307.contigs.RAST.CDS.1395 or ERR1022307.contigs.RAST.CDS.1831) or (ERR1022307.contigs.RAST.CDS.2855 or ERR1022307.contigs.RAST.CDS.605 or ERR1022307.contigs.RAST.CDS.1613 or ERR1022307.contigs.RAST.CDS.323 or ERR1022307.contigs.RAST.CDS.687).
- ATP [cytosol] + Glycyl-L-aspartate [extracellular space] + Water [cytosol] -> ADP [cytosol] + Glycyl-L-aspartate [cytosol] + proton [cytosol] + hydrogenphosphate [cytosol]. Glycyl-L-aspartate transport via ABC system, encoded by (ERR1022307.contigs.RAST.CDS.2853 or ERR1022307.contigs.RAST.CDS.319 or ERR1022307.contigs.RAST.CDS.1377 or ERR1022307.contigs.RAST.CDS.691 or ERR1022307.contigs.RAST.CDS.1614 or ERR1022307.contigs.RAST.CDS.1826) or (ERR1022307.contigs.RAST.CDS.2813 or ERR1022307.contigs.RAST.CDS.2851 or ERR1022307.contigs.RAST.CDS.689 or ERR1022307.contigs.RAST.CDS.321) or (ERR1022307.contigs.RAST.CDS.2854 or ERR1022307.contigs.RAST.CDS.2812 or ERR1022307.contigs.RAST.CDS.690 or ERR1022307.contigs.RAST.CDS.1827 or ERR1022307.contigs.RAST.CDS.320) or (ERR1022307.contigs.RAST.CDS.1395 or ERR1022307.contigs.RAST.CDS.1831) or (ERR1022307.contigs.RAST.CDS.687 or ERR1022307.contigs.RAST.CDS.1613 or ERR1022307.contigs.RAST.CDS.323 or ERR1022307.contigs.RAST.CDS.605 or ERR1022307.contigs.RAST.CDS.2855).
- glycine betaine [extracellular space] + proton [extracellular space] <-> glycine betaine [cytosol] + proton [cytosol]. Glycine betaine transport via proton symport, reversible, encoded by ERR1022307.contigs.RAST.CDS.2508.
- ATP [cytosol] + Glycerol 3-phosphate [extracellular space] + Water [cytosol] -> ADP [cytosol] + Glycerol 3-phosphate [cytosol] + proton [cytosol] + hydrogenphosphate [cytosol]. sn-Glycerol 3-phosphate transport via ABC system (EC 3.6.3.20), encoded by ERR1022307.contigs.RAST.CDS.382 or ERR1022307.contigs.RAST.CDS.383 or ERR1022307.contigs.RAST.CDS.384.
- ATP [cytosol] + Gly-Cys [extracellular space] + Water [cytosol] -> ADP [cytosol] + Gly-Cys [cytosol] + proton [cytosol] + hydrogenphosphate [cytosol]. Gly-Cys ABC transporter, encoded by (ERR1022307.contigs.RAST.CDS.1614 or ERR1022307.contigs.RAST.CDS.1826 or ERR1022307.contigs.RAST.CDS.319 or ERR1022307.contigs.RAST.CDS.1377 or ERR1022307.contigs.RAST.CDS.691 or ERR1022307.contigs.RAST.CDS.2853) or (ERR1022307.contigs.RAST.CDS.689 or ERR1022307.contigs.RAST.CDS.321 or ERR1022307.contigs.RAST.CDS.2813 or ERR1022307.contigs.RAST.CDS.2851) or (ERR1022307.contigs.RAST.CDS.320 or ERR1022307.contigs.RAST.CDS.1827 or ERR1022307.contigs.RAST.CDS.690 or ERR1022307.contigs.RAST.CDS.2854 or ERR1022307.contigs.RAST.CDS.2812) or (ERR1022307.contigs.RAST.CDS.1831 or ERR1022307.contigs.RAST.CDS.1395) or (ERR1022307.contigs.RAST.CDS.605 or ERR1022307.contigs.RAST.CDS.2855 or ERR1022307.contigs.RAST.CDS.687 or ERR1022307.contigs.RAST.CDS.1613 or ERR1022307.contigs.RAST.CDS.323).